UMP biosynthesis via de novo pathway in Methanosphaera stadtmanae DSM 3091

Class: Pyrimidine metabolism. Proteins placed by automatic annotation (unreviewed entries).

Sub-pathway: (S)-dihydroorotate from bicarbonate
Step 1 of 3: carbamoyl-phosphate synthase (glutamine-hydrolyzing) (EC 6.3.5.5); glutaminase (EC 3.5.1.2). Genes: carA (Msp_1201, Q2NF21)
  hydrogencarbonate + L-glutamine + 2 ATP + H2O = carbamoyl phosphate + L-glutamate + 2 ADP + phosphate + 2 H(+) [RHEA:18633]
  L-glutamine + H2O = L-glutamate + NH4(+) [RHEA:15889]
Step 1 of 3: carbamoyl-phosphate synthase (glutamine-hydrolyzing) (EC 6.3.5.5); carbamoyl-phosphate synthase (ammonia) (EC 6.3.4.16). Genes: carB (Msp_1200, Q2NF22)
  hydrogencarbonate + L-glutamine + 2 ATP + H2O = carbamoyl phosphate + L-glutamate + 2 ADP + phosphate + 2 H(+) [RHEA:18633]
  hydrogencarbonate + NH4(+) + 2 ATP = carbamoyl phosphate + 2 ADP + phosphate + 2 H(+) [RHEA:18029]

Not placed at a step:
Member. Genes: pyrD (Msp_1421, Q2NEG1)
  (S)-dihydroorotate + A = orotate + AH2 [RHEA:18073]
